Pathway: FoxO signaling pathway - Alligator mississippiensis (American alligator)
KEGG pathway amj04068
Organism: Alligator mississippiensis (American alligator) (Eukaryotes > Animals > Reptiles > Crocodylia)
Genes are placed on KEGG's reference pathway by orthology. The organism may not use every step.
Class: Environmental Information Processing > Signal transduction

Interactions and regulation (reference wiring, genes placed by orthology):
* TGFB1/TGFB2/TGFB3 activates TGFBR1/TGFBR2/102573702 [TGFBR2].
* TGFBR1/TGFBR2/102573702 [TGFBR2] activates SMAD3.
* ADP activates STK11.
* STK11 activates PRKAA1 group (PRKAA1, PRKAA2, PRKAB2, PRKAB1, PRKAG2, PRKAG1, 102560751 [PRKAG]) and FOXO1 group (FOXO1, FOXO3, FOXO4, FOXO6) by phosphorylation.
* PRKAA1 group activates FOXO1 group by phosphorylation.
* AMP activates STK11.
* SMAD4/102572775 [SMAD4] activates SMAD3.
* MAPK10/MAPK8/MAPK9 activates FOXO1 group by phosphorylation.
* STK4 activates FOXO1 group by phosphorylation.
* NLK inhibits FOXO1 group by phosphorylation.
* IGF1 activates IGF1R.
* IGF1R activates IRS1/IRS4/IRS2.
* IRS1/IRS4/IRS2 activates PIK3CD group (PIK3CD, PIK3CB, PIK3CA, PIK3R2, PIK3R1, PIK3R3).
* PIK3CD group activates Phosphatidylinositol-3,4,5-trisphosphate.
* Phosphatidylinositol-3,4,5-trisphosphate activates PDPK1.
* PDPK1 activates CHUK/IKBKB, AKT3/AKT1/AKT2 and SGK1/SGK2/SGK3 by phosphorylation.
* SGK1/SGK2/SGK3 inhibits FOXO1 group by phosphorylation.
* AKT3/AKT1/AKT2 activates CHUK/IKBKB by phosphorylation.
* AKT3/AKT1/AKT2 inhibits FOXO1 group by phosphorylation.
* CHUK/IKBKB inhibits FOXO1 group by phosphorylation.
* CHUK/IKBKB inhibits PTEN.
* PTEN inhibits Phosphatidylinositol-3,4,5-trisphosphate by dephosphorylation.
* INS activates INSR.
* INSR activates IRS1/IRS4/IRS2.
* SETD7 inhibits FOXO1 group by methylation.
* L-Glutamate activates GRM1.
* GRM1 binds HOMER3/HOMER2/HOMER1 and AGAP2.
* HOMER3/HOMER2/HOMER1 indirectly activates PIK3CD group.
* AGAP2 indirectly activates PIK3CD group.
* IL6 indirectly activates STAT3.
* STAT3 activates FOXO1 group.
* IL10 indirectly activates STAT3.
* CSNK1E activates FOXO1 group by phosphorylation.
* MAPK14 group (MAPK14, MAPK11, MAPK12, MAPK13) activates FOXO1 group by phosphorylation.
* CDK2 inhibits FOXO1 group by phosphorylation.
* PRMT1 activates FOXO1 group by methylation.
* USP7 inhibits FOXO1 group.
* FOXO1 group induces expression of CCNB1/CCNB2/CCNB3, CCND1/CCND2, CCNG2, CDKN2D, CDKN1D/CDKN1A, CDKN1B, RBL2, PLK1 group (PLK1, PLK2, PLK3, PLK4), GADD45G/GADD45B/GADD45A, FASLG, BCL2L11, TNFSF10, BCL6, BNIP3, ATG12, GABARAPL1/GABARAP/GABARAPL2, CAT, SOD2, ATM, PCK1/PCK2, G6PC2 group (G6PC2, G6PC, G6PC1, G6PC3), IL7R, KLF2, S1PR1/S1PR4, RAG1/RAG2 and FBXO32/FBXO25.
* EGF activates EGFR.
* EGFR activates GRB2.
* GRB2 activates SOS2/SOS1.
* SOS2/SOS1 activates HRAS group (HRAS, KRAS, NRAS, 102575936 [KRAS]).
* HRAS group activates BRAF/RAF1.
* BRAF/RAF1 activates MAP2K1/MAP2K2 by phosphorylation.
* MAP2K1/MAP2K2 activates MAPK1/106737342 [ERK]/109282845 [ERK] by phosphorylation.
* MAPK1/106737342 [ERK]/109282845 [ERK] inhibits FOXO1 group by phosphorylation.

Genes:
* PIK3CD (102564312): phosphatidylinositol-4,5-bisphosphate 3-kinase catalytic subunit delta [K00922; EC 2.7.1.153]
* PIK3CB (102571877): phosphatidylinositol-4,5-bisphosphate 3-kinase catalytic subunit beta [K00922; EC 2.7.1.153]
* PIK3CA (106737094): phosphatidylinositol-4,5-bisphosphate 3-kinase catalytic subunit alpha [K00922; EC 2.7.1.153]
* G6PC2 (102559917): glucose-6-phosphatase catalytic subunit 2 [K01084; EC 3.1.3.9]
* G6PC (102569787): glucose-6-phosphatase [K01084; EC 3.1.3.9]
* G6PC1 (106737020): glucose-6-phosphatase-like [K01084; EC 3.1.3.9]
* G6PC3 (109280230): glucose-6-phosphatase catalytic subunit 3 [K01084; EC 3.1.3.9]
* PTEN (102558284): phosphatase and tensin homolog [K01110; EC 3.1.3.16, 3.1.3.48, 3.1.3.67]
* PCK1 (102568503): phosphoenolpyruvate carboxykinase 1 [K01596; EC 4.1.1.32]
* PCK2 (106737103): phosphoenolpyruvate carboxykinase 2, mitochondrial [K01596; EC 4.1.1.32]
* CDK2 (102570724): cyclin-dependent kinase 2 [K02206; EC 2.7.11.22]
* PIK3R2 (102567863): phosphoinositide-3-kinase regulatory subunit 2 [K02649]
* PIK3R1 (102570922): phosphoinositide-3-kinase regulatory subunit 1 [K02649]
* PIK3R3 (106737141): phosphoinositide-3-kinase regulatory subunit 3 [K02649]
* HRAS (102562157): HRas proto-oncogene, GTPase [K02833]
* SOS2 (102572638): SOS Ras/Rho guanine nucleotide exchange factor 2 [K03099]
* SOS1 (102576889): SOS Ras/Rac guanine nucleotide exchange factor 1 [K03099]
* CAT (102558078): catalase [K03781; EC 1.11.1.6]
* SKP2 (102558881): S-phase kinase associated protein 2 [K03875]
* S1PR1 (102572888): sphingosine-1-phosphate receptor 1 [K04288]
* S1PR4 (102567773): sphingosine 1-phosphate receptor 4 [K04293]
* EGF (102560233): epidermal growth factor [K04357]
* EGFR (102565209): epidermal growth factor receptor [K04361; EC 2.7.10.1]
* GRB2 (102564907): growth factor receptor bound protein 2 [K04364]
* BRAF (106737102): B-Raf proto-oncogene, serine/threonine kinase [K04365; EC 2.7.11.1]
* RAF1 (102576986): Raf-1 proto-oncogene, serine/threonine kinase [K04366; EC 2.7.11.1]
* MAP2K1 (102563228): mitogen-activated protein kinase kinase 1 [K04368; EC 2.7.12.2]
* MAP2K2 (106736997): mitogen-activated protein kinase kinase 2 [K04369; EC 2.7.12.2]
* MAPK1 (102561718): mitogen-activated protein kinase 1 [K04371; EC 2.7.11.24]
* 106737342: mitogen-activated protein kinase 3 [K04371; EC 2.7.11.24]
* 109282845: mitogen-activated protein kinase 3-like [K04371; EC 2.7.11.24]
* TGFBR2 (102567839): transforming growth factor beta receptor 2 [K04388; EC 2.7.11.30]
* 102573702: TGF-beta receptor type-2 [K04388; EC 2.7.11.30]
* FASLG (102564044): Fas ligand [K04389]
* GADD45G (102560377): growth arrest and DNA damage inducible gamma [K04402]
* GADD45B (102570271): growth arrest and DNA damage inducible beta [K04402]
* GADD45A (102575022): growth arrest and DNA damage inducible alpha [K04402]
* STK4 (102569590): serine/threonine kinase 4 [K04411]
* MAPK10 (102566087): mitogen-activated protein kinase 10 [K04440; EC 2.7.11.24]
* MAPK8 (102570366): mitogen-activated protein kinase 8 [K04440; EC 2.7.11.24]
* MAPK9 (102570628): mitogen-activated protein kinase 9 [K04440; EC 2.7.11.24]
* MAPK14 (102565670): mitogen-activated protein kinase 14 [K04441; EC 2.7.11.24]
* MAPK11 (102571177): mitogen-activated protein kinase 11 [K04441; EC 2.7.11.24]
* MAPK12 (102571419): mitogen-activated protein kinase 12 [K04441; EC 2.7.11.24]
* MAPK13 (106736779): mitogen-activated protein kinase 13 [K04441; EC 2.7.11.24]
* AKT3 (102558879): AKT serine/threonine kinase 3 [K04456; EC 2.7.11.1]
* AKT1 (102564996): AKT serine/threonine kinase 1 [K04456; EC 2.7.11.1]
* AKT2 (102574794): RAC-beta serine/threonine-protein kinase [K04456; EC 2.7.11.1]
* CHUK (106736873): conserved helix-loop-helix ubiquitous kinase [K04467; EC 2.7.11.10]
* NLK (102575019): nemo like kinase [K04468; EC 2.7.11.24]
* CREBBP (102571845): CREB binding protein [K04498; EC 2.3.1.48]
* EP300 (106736758): E1A binding protein p300 [K04498; EC 2.3.1.48]
* 102572775: mothers against decapentaplegic homolog 4 [K04501]
* SMAD4 (102576984): SMAD family member 4 [K04501]
* CCND1 (102563714): cyclin D1 [K04503]
* INS (102565762): insulin [K04526]
* INSR (102558884): insulin receptor [K04527; EC 2.7.10.1]
* SOD2 (102565508): superoxide dismutase, Fe-Mn family [K04564; EC 1.15.1.1]
* GRM1 (102563002): glutamate metabotropic receptor 1 [K04603]
* TGFBR1 (102568992): transforming growth factor beta receptor 1 [K04674; EC 2.7.11.30]
* STAT3 (102575901): signal transducer and activator of transcription 3 [K04692]
* TNFSF10 (102576971): tumor necrosis factor superfamily member 10 [K04721]
* ATM (102567445): serine-protein kinase ATM [K04728; EC 2.7.11.1]
* IL7R (102558184): interleukin 7 receptor [K05072]
* IGF1R (106736787): insulin like growth factor 1 receptor [K05087; EC 2.7.10.1]
* IL6 (102567649): interleukin 6 [K05405]
* IL10 (102569168): interleukin 10 [K05443]
* IGF1 (102559209): insulin like growth factor 1 [K05459]
* CCNB1 (102573326): cyclin B1 [K05868]
* PDPK1 (102575851): 3-phosphoinositide dependent protein kinase 1 [K06276; EC 2.7.11.1]
* CDKN2D (102565823): cyclin-dependent kinase inhibitor 2D [K06623]
* CDKN1B (102571564): cyclin-dependent kinase inhibitor 1B [K06624]
* CDKN1D (102567302): cyclin-dependent kinase inhibitor 1A [K06625]
* CDKN1A (102568235): cyclin-dependent kinase inhibitor 1A [K06625]
* PLK1 (102561861): polo like kinase 1 [K06631; EC 2.7.11.21]
* MDM2 (102561091): MDM2 proto-oncogene [K06643; EC 2.3.2.27]
* IRS4 (102558545): insulin receptor substrate 4 [K07187]
* IRS2 (102565350): insulin receptor substrate 2 [K07187]
* SLC2A4 (102567880): solute carrier family 2 member 4 [K07191]
* PRKAA1 (102570371): protein kinase AMP-activated catalytic subunit alpha 1 [K07198; EC 2.7.11.31]
* PRKAA2 (102576605): protein kinase AMP-activated catalytic subunit alpha 2 [K07198; EC 2.7.11.31]
* PRKAB2 (102560973): protein kinase AMP-activated non-catalytic subunit beta 2 [K07199]
* PRKAB1 (102568469): protein kinase AMP-activated non-catalytic subunit beta 1 [K07199]
* 102560751: 5'-AMP-activated protein kinase subunit gamma-3-like [K07200]
* PRKAG2 (102566003): protein kinase AMP-activated non-catalytic subunit gamma 2 [K07200]
* PRKAG1 (102574506): protein kinase AMP-activated non-catalytic subunit gamma 1 [K07200]
* FOXO1 (102576430): forkhead box O1 [K07201]
* IKBKB (102561936): inhibitor of nuclear factor kappa B kinase subunit beta [K07209; EC 2.7.11.10]
* STK11 (102565922): serine/threonine kinase 11 [K07298; EC 2.7.11.1]
* KRAS (102574430): KRAS proto-oncogene, GTPase [K07827]
* 102575936: GTPase HRas [K07827]
* NRAS (102566357): neuroblastoma RAS viral oncogene homolog [K07828]
* ATG12 (102562069): autophagy related 12 [K08336]
* GABARAPL1 (102561148): gamma-aminobutyric acid receptor-associated protein-like 1 [K08341]
* GABARAP (102563058): GABA type A receptor-associated protein [K08341]
* GABARAPL2 (102571206): GABA type A receptor associated protein like 2 [K08341]
* PLK2 (102559194): polo-like kinase 2 [K08861; EC 2.7.11.21]
* PLK3 (102560421): polo-like kinase 3 [K08862; EC 2.7.11.21]
* PLK4 (102561880): polo-like kinase 4 [K08863; EC 2.7.11.21]
* CSNK1E (102570844): casein kinase 1, epsilon [K08960; EC 2.7.11.1]
* 102559289: forkhead box protein D3 [K09385]
* FOXG1 (102576222): forkhead box G1 [K09385]
* FOXO3 (106737273): forkhead box O3 [K09408]
* CCNG2 (102561625): cyclin G2 [K10146]
* CCND2 (102564576): G1/S-specific cyclin-D2 [K10151]
* FBXO32 (102560963): F-box protein 32 [K10305]
* FBXO25 (102564754): F-box protein 25 [K10305]
* RAG1 (102566094): recombination activating 1 [K10628; EC 2.3.2.27]
* RAG2 (102565473): recombination-activating protein 2 [K10988]
* SIRT1 (102561292): sirtuin 1 [K11411; EC 2.3.1.286]
* SETD7 (102568755): SET domain containing lysine methyltransferase 7 [K11431; EC 2.1.1.364]
* PRMT1 (102560275): type I protein arginine methyltransferase [K11434; EC 2.1.1.319]
* USP7 (102576037): ubiquitin specific peptidase 7 [K11838; EC 3.4.19.12]
* FOXO4 (102575722): forkhead box O4 [K12358]
* SGK1 (102576261): serum/glucocorticoid regulated kinase 1 [K13302; EC 2.7.11.1]
* SGK2 (102559820): serum/glucocorticoid-regulated kinase 2 [K13303; EC 2.7.11.1]
* SGK3 (102573167): serum/glucocorticoid-regulated kinase 3 [K13304; EC 2.7.11.1]
* TGFB1 (102567067): transforming growth factor beta 1 [K13375]
* TGFB2 (102562163): transforming growth factor beta 2 [K13376]
* TGFB3 (102563668): transforming growth factor beta 3 [K13377]
* HOMER3 (102563433): homer [K15010]
* HOMER2 (102569837): homer [K15010]
* HOMER1 (102572937): homer [K15010]
* BNIP3 (102573963): BCL2 interacting protein 3 [K15464]
* BCL6 (102569281): B-cell CLL/lymphoma 6 [K15618]
* IRS1 (102574179): insulin receptor substrate 1 [K16172]
* RBL2 (102575184): RB transcriptional corepressor like 2 [K16332]
* BCL2L11 (102560740): Bcl-2-like protein 11 [K16341]
* KLF2 (102561449): Kruppel like factor 2 [K17845]
* FOXO6 (102564095): forkhead box O6 [K17847]
* AGAP2 (102575680): arf-GAP with GTPase, ANK repeat and PH domain-containing protein 2 [K17848]
* CCNB2 (102564267): cyclin B2 [K21770]
* CCNB3 (102570330): cyclin B3 [K21771]
* SMAD3 (102564680): SMAD family member 3 [K23605]
